Organism: Prunus avium
Source: SweetcherryCyc enzyme list, placed on PMN pathways by enzyme name (computationally predicted pathway/genome database)

Reaction steps:
1. 2 (2E,6E)-farnesyl diphosphate + NAD(P)H + H+ <=> squalene + 2 diphosphate + NAD(P)+ (EC 2.5.1.21)
   enzyme: squalene synthase, encoded by PAV_SC0001518.1_G830.1.MK
2. squalene + dioxygen + a reduced [NADPH-hemoprotein reductase] => (3S)-2,3-epoxy-2,3-dihydrosqualene + H2O + an oxidized [NADPH-hemoprotein reductase] (EC 1.14.14.17)
   enzyme: squalene,NADPH:oxygen oxidoreductase (2,3-epoxidizing), encoded by PAV_SC0005509.1_G120.1.MK, PAV_SC0010595.1_G010.1.MK, PAV_SC0000568.1_G410.1.MK, PAV_SC0000568.1_G420.1.MK, PAV_SC0000568.1_G440.1.MK, PAV_SC0000568.1_G540.1.MK

Genes (7): PAV_SC0001518.1_G830.1.MK, PAV_SC0005509.1_G120.1.MK, PAV_SC0010595.1_G010.1.MK, PAV_SC0000568.1_G410.1.MK, PAV_SC0000568.1_G420.1.MK, PAV_SC0000568.1_G440.1.MK, PAV_SC0000568.1_G540.1.MK

Pathway name: epoxysqualene biosynthesis

Identifier: PWY-5670
Pathway class: Fatty Acid and Lipid Biosynthesis; Triterpenoid Biosynthesis
Part of: plant sterol biosynthesis II; phytosterol biosynthesis (plants)
Linked pathways: (2E,6E)-farnesyl diphosphate -> trans, trans-farnesyl diphosphate biosynthesis
Evidence in the reference record: computational

Summary (from the reference record of this pathway):
squalene is a naturally occurring polyprenyl compound primarily known for its key role as an intermediate in sterol biosynthesis. The name originates from the scientific name for the shark (Squalus spp.), since shark liver oil is considered the richest source of squalene. However, squalene is abundant in many plant oils, including olive oil, palm oil, wheat-germ oil, amaranth oil, and rice bran oil. Squalene is structurally similar to β-carotene, and is produced in two steps from two molecules of (2E,6E)-farnesyl diphosphate which are joined and reduced by the enzyme squalene synthase. After its biosynthesis, squalene can be transported to other areas of the body for incorporation into tissues (in humans, about 60 percent of dietary squalene is absorbed and transported in serum to be distributed ubiquitously in different tissues, with the greatest concentration in the skin [PMID 9988781]) or it can be further metabolized by the enzyme squalene monooxygenase, generating (3S)-2,3-epoxy-2,3-dihydrosqualene. The fate of (3S)-2,3-epoxy-2,3-dihydrosqualene is different in different organisms. In animals and fungi it is substrate for lanosterol synthase, an enzyme that generates lanosterol, a main gateway for the synthesis of all other sterols in these organisms, including cholesterol (see cholesterol biosynthesis I). In plants (3S)-2,3-epoxy-2,3-dihydrosqualene is processed by cycloartenol synthase, which generates cycloartenol. This compound is then converted to many different sterol compounds (see phytosterol biosynthesis (plants)). Sterol biosynthesis by prokaryotic organisms is very rare. However, steroid precursors including lanosterol and cycloartenol were isolated from several prokaryotes, including Stigmatella aurantiaca [PMID 12519197], Nannocystis exedens, Gemmata obscuriglobus [PMID 14660793] and Methylosphaera hansonii [PMID 10802170]. In addtions, genes encoding the enzymes sqalene epoxidase and lanosterol synthase have been cloned from Methylococcus capsulatus [PMID 17928701].
